CTP biosynthesis via salvage pathway in Bacillus smithii 7_3_47FAA

Class: Pyrimidine metabolism. Proteins placed by automatic annotation (unreviewed entries).

Sub-pathway: CTP from cytidine
Step 1 of 3: uridine/cytidine kinase (EC 2.7.1.48). Genes: udk (HMPREF1015_00360, G9QPZ3)
  cytidine + ATP = CMP + ADP + H(+) [RHEA:24674]
  uridine + ATP = UMP + ADP + H(+) [RHEA:16825]
